A KEGG organism pathway
Organism: Microbacterium pratiae 2P06AB
The steps and any description are KEGG's general ones. This genome's genes are matched to them by orthology.
Only part of this genome's gene assignments is listed here.

Reaction sequence 1 (genes listed for only part of it):
(1) beta-D-Glucose 6-phosphate => D-Glucono-1,5-lactone 6-phosphate. Reaction R02736 or R10907.
(2) D-Glucono-1,5-lactone 6-phosphate => 6-Phospho-D-gluconate. Reaction R02035.
(3) 6-Phospho-D-gluconate => D-Ribulose 5-phosphate. 6-Phospho-D-gluconate + NADP+ <=> D-Ribulose 5-phosphate + CO2 + NADPH + H+ (R01528, EC 1.1.1.44). Catalysed by 6-phosphogluconate dehydrogenase: gndA (AA0Y20_12310). Alternatively: 6-Phospho-D-gluconate + NAD+ <=> D-Ribulose 5-phosphate + CO2 + NADH + H+ (R10221, EC 1.1.1.343). Catalysed by 6-phosphogluconate dehydrogenase: gndA.

Further reactions:
* alpha-D-Ribose 1-phosphate <=> D-Ribose 5-phosphate (R01057, EC 5.4.2.2). Catalysed by phosphoglucomutase: pgm (AA0Y20_05890).

This pathway is Pentose phosphate pathway - Microbacterium pratiae 2P06AB.
KEGG pathway mpra00030
Class: Metabolism > Carbohydrate metabolism
